Arginine and proline metabolism in Derxia lacustris HL 12
Subsystem of EMBL GEMs Derxia lacustris HL 12, a genome-scale metabolic model of Derxia lacustris HL 12. It holds 34 reactions and 27 genes.
The model file names no subsystems; reactions are grouped by the subsystem or pathway that their identifiers have in BiGG, VMH, KEGG or MetaCyc, so a group may be only a fragment of its pathway.

1. Acetylornithine deacetylase (ACODA), EC 3.5.1.16
   N2-Acetyl-L-ornithine + H2O → Acetate + Ornithine  (cytosol)
   Genes: WP_085316433.1

2. Ornithine carbamoyltransferase (OCBT), EC 2.1.3.3
   Carbamoyl phosphate + Ornithine ⇌ L-Citrulline + H+ + Phosphate  (cytosol)
   Genes: WP_085314518.1

3. Argininosuccinate synthase (ARGSS), EC 6.3.4.5
   L-Aspartate + ATP + L-Citrulline → AMP + N(omega)-(L-Arginino)succinate + H+ + Diphosphate  (cytosol)
   Genes: WP_085314520.1

4. Argininosuccinate lyase (ARGSL), EC 4.3.2.1
   N(omega)-(L-Arginino)succinate ⇌ L-Arginine + Fumarate  (cytosol)
   Genes: WP_085314265.1

5. Arginine decarboxylase (ARGDC), EC 4.1.1.19
   L-Arginine + H+ → Agmatine + CO2  (cytosol)
   Genes: WP_085314324.1

6. Agmatinase (AGMT), EC 3.5.3.11
   Agmatine + H2O → Putrescine + Urea  (cytosol)
   Genes: WP_085315258.1

7. Putrescine Transaminase (PTRCTA), EC 2.6.1.82
   2-Oxoglutarate + Putrescine → 4-Aminobutanal + L-Glutamate  (cytosol)

8. Aminobutyraldehyde dehydrogenase (ABUTD), EC 1.2.1.3
   4-Aminobutanal + H2O + Nicotinamide adenine dinucleotide → 4-Aminobutanoate + 2 H+ + Nicotinamide adenine dinucleotide - reduced  (cytosol)
   Genes: WP_085315447.1

9. 4-aminobutyrate transaminase (ABTA), EC 2.6.1.19
   4-Aminobutanoate + 2-Oxoglutarate → L-Glutamate + Succinic semialdehyde  (cytosol)
   Genes: WP_085314517.1 or WP_085315651.1

10. N-acetylglutamate synthase (ACGS), EC 2.3.1.1
   Acetyl-CoA + L-Glutamate → N-Acetyl-L-glutamate + Coenzyme A + H+  (cytosol)
   Genes: WP_028310509.1 or WP_085316254.1

11. Acetylglutamate kinase (ACGK), EC 2.7.2.8
   N-Acetyl-L-glutamate + ATP → N-Acetyl-L-glutamyl 5-phosphate + ADP  (cytosol)
   Genes: WP_085317648.1

12. N-acetyl-g-glutamyl-phosphate reductase (AGPR), EC 1.2.1.38
   N-Acetyl-L-glutamate 5-semialdehyde + Nicotinamide adenine dinucleotide phosphate + Phosphate ⇌ N-Acetyl-L-glutamyl 5-phosphate + H+ + Nicotinamide adenine dinucleotide phosphate - reduced  (cytosol)
   Genes: WP_085314763.1

13. Acetylornithine transaminase (ACOTA), EC 2.6.1.11
   N2-Acetyl-L-ornithine + 2-Oxoglutarate ⇌ N-Acetyl-L-glutamate 5-semialdehyde + L-Glutamate  (cytosol)
   Genes: WP_085314517.1

14. N-acetylornithine deacetylase (NACODA)
   N-Acetyl-L-glutamate 5-semialdehyde + H2O → Acetate + L-Glutamate 5-semialdehyde  (cytosol)
   Genes: WP_085316433.1

15. L-glutamate 5-semialdehyde dehydratase (spontaneous) (G5SADs)
   L-Glutamate 5-semialdehyde → 1-Pyrroline-5-carboxylate + H+ + H2O  (cytosol)
   Genes: none (spontaneous)

16. 1-pyrroline-5-carboxylate dehydrogenase (P5CD), EC 1.5.1.12
   1-Pyrroline-5-carboxylate + 2 H2O + Nicotinamide adenine dinucleotide → L-Glutamate + H+ + Nicotinamide adenine dinucleotide - reduced  (cytosol)
   Genes: WP_085315649.1

17. Glutamate 5-kinase (GLU5K), EC 2.7.2.11
   ATP + L-Glutamate → ADP + L-Glutamate 5-phosphate  (cytosol)
   Genes: WP_028310520.1

18. Glutamate-5-semialdehyde dehydrogenase (G5SD), EC 1.2.1.41
   L-Glutamate 5-phosphate + H+ + Nicotinamide adenine dinucleotide phosphate - reduced → L-Glutamate 5-semialdehyde + Nicotinamide adenine dinucleotide phosphate + Phosphate  (cytosol)
   Genes: WP_085314388.1

19. Pyrroline-5-carboxylate reductase (P5CR), EC 1.5.1.2
   1-Pyrroline-5-carboxylate + 2 H+ + Nicotinamide adenine dinucleotide phosphate - reduced → Nicotinamide adenine dinucleotide phosphate + L-Proline  (cytosol)
   Genes: WP_085314787.1

20. Proline dehydrogenase (PROD2), EC 1.5.99.8
   Flavin adenine dinucleotide oxidized + L-Proline → 1-Pyrroline-5-carboxylate + Flavin adenine dinucleotide reduced + H+  (cytosol)
   Genes: WP_085315649.1

21. Gamma-hydroxybutyrate dehydrogenase (NADH) (GHBDHx), EC 1.1.1.61
   H+ + Nicotinamide adenine dinucleotide - reduced + Succinic semialdehyde ⇌ Gamma-hydroxybutyrate + Nicotinamide adenine dinucleotide  (cytosol)
   Genes: WP_085317105.1

22. Succinate-semialdehyde dehydrogenase (NAD) (SSALx), EC 1.2.1.24
   H2O + Nicotinamide adenine dinucleotide + Succinic semialdehyde → 2 H+ + Nicotinamide adenine dinucleotide - reduced + Succinate  (cytosol)
   Genes: WP_085315652.1

23. Succinate-semialdehyde dehydrogenase (NADP) (SSALy), EC 1.2.1.79
   H2O + Nicotinamide adenine dinucleotide phosphate + Succinic semialdehyde → 2 H+ + Nicotinamide adenine dinucleotide phosphate - reduced + Succinate  (cytosol)
   Genes: WP_085315652.1

24. L Arginine pyruvate transaminase (ARUH), EC 2.6.1.84
   L-Arginine + Pyruvate ⇌ L-Alanine + 2-Oxoarginine  (cytosol)
   Genes: WP_085317950.1

25. Oxoarginine decarboxylase (OARGDC), EC 4.1.1.75
   H+ + 2-Oxoarginine → CO2 + 4-Guanidinobutanal  (cytosol)

26. 4 Guanidinobutanoate (GDBTALDH), EC 1.2.1.54
   H2O + Nicotinamide adenine dinucleotide + 4-Guanidinobutanal → 2 H+ + Nicotinamide adenine dinucleotide - reduced + 4 Guanidinobutanoate  (cytosol)
   Genes: WP_085317048.1

27. 4-Guanidinobutanoate amidinohydrolase (GUDBUTNAH), EC 3.5.3.7
   H2O + 4 Guanidinobutanoate → 4-Aminobutanoate + Urea  (cytosol)

28. Arginine succinyltransferase (AST), EC 2.3.1.109
   L-Arginine + Succinyl-CoA → Coenzyme A + H+ + N2-Succinyl-L-arginine  (cytosol)
   Genes: WP_085315103.1

29. Succinylarginine dihydrolase (SADH), EC 3.5.3.23
   2 H+ + 2 H2O + N2-Succinyl-L-arginine → CO2 + 2 Ammonium + N2-Succinyl-L-ornithine  (cytosol)
   Genes: WP_085315064.1

30. Succinylornithine transaminase (SOTA), EC 2.6.1.81
   2-Oxoglutarate + N2-Succinyl-L-ornithine → L-Glutamate + N2-Succinyl-L-glutamate 5-semialdehyde  (cytosol)
   Genes: WP_085315064.1

31. Succinylglutamic semialdehyde dehydrogenase (SGSAD), EC 1.2.1.71
   H2O + Nicotinamide adenine dinucleotide + N2-Succinyl-L-glutamate 5-semialdehyde → 2 H+ + Nicotinamide adenine dinucleotide - reduced + N2-Succinyl-L-glutamate  (cytosol)

32. Succinylglutamate desuccinylase (SGDS), EC 3.5.1.96
   H2O + N2-Succinyl-L-glutamate → L-Glutamate + Succinate  (cytosol)

33. Aminopeptidase (pro-gly) (AMPTASEPG)
   H2O + L-Prolinylglycine → Glycine + L-Proline  (cytosol)
   Genes: WP_085314282.1 or WP_085318345.1

34. Carbamoyl-phosphate synthase (glutamine-hydrolysing) (CBPS), EC 6.3.5.5
   2 ATP + L-Glutamine + H2O + Bicarbonate → 2 ADP + Carbamoyl phosphate + L-Glutamate + 2 H+ + Phosphate  (cytosol)
   Genes: WP_085314261.1 or WP_085314559.1 or (WP_085314261.1 and WP_085314559.1)

Genes: WP_085314517.1, WP_085315651.1, WP_085315447.1, WP_085317648.1, WP_028310509.1, WP_085316254.1, WP_085316433.1, WP_085315258.1, WP_085314763.1, WP_085314282.1, WP_085318345.1, WP_085314324.1, WP_085314265.1, WP_085314520.1, WP_085317950.1, WP_085315103.1, WP_085314261.1, WP_085314559.1, WP_085314388.1, WP_085317048.1, WP_085317105.1, WP_028310520.1, WP_085314518.1, WP_085315649.1, WP_085314787.1, WP_085315064.1, WP_085315652.1